16bestgem Pylaiella littoralis: L-leucine degradation I
Organism: Pylaiella littoralis
6 reactions and 23 genes.

reaction | equation | compartment | EC | gene rule | PMID
BRANCHED-CHAINAMINOTRANSFERLEU-RXN: L-Leucine:2-oxoglutarate aminotransferase | L-leucine + 2-oxoglutarate <-> L-glutamate + 4-methyl-2-oxopentanoate | cytosol | - | (P_littoralis_Contig91_174_1) or (P_littoralis_Contig91_155_1) or (P_littoralis_Contig229_67_2) | -
2KETO-4METHYL-PENTANOATE-DEHYDROG-RXN: 4-methyl-2-oxopentanoate dehydrogenase (acylating) | 4-methyl-2-oxopentanoate + CoA + NAD+ -> 3-methylbutanoyl-CoA + CO2 + NADH | cytosol | - | (P_littoralis_Contig265_92_4) or (P_littoralis_Contig265_96_1 and P_littoralis_Contig265_94_1) or (P_littoralis_Contig652_27_3) | -
RXN0-2301: 3-methylbutanoyl-CoA:(acceptor) oxidoreductase | 3-methylbutanoyl-CoA + an oxidized electron-transfer flavoprotein + H+ -> 3-methylcrotonyl-CoA + a reduced electron-transfer flavoprotein | cytosol | - | P_littoralis_Contig165_69_13 | -
METHYLCROTONYL-COA-CARBOXYLASE-RXN: 3-Methylcrotonoyl-CoA:carbon-dioxide ligase (ADP-forming) | 3-methylcrotonyl-CoA + hydrogencarbonate + ATP -> 3-methylglutaconyl-CoA + ADP + phosphate + H+ | cytosol | - | (P_littoralis_Contig613_35_2) or (P_littoralis_Contig337_14_2) or (P_littoralis_Contig65_62_3) or (P_littoralis_Contig2_106_1) or (P_littoralis_Contig67_35_5) or (P_littoralis_Contig27_138_2) or (P_littoralis_Contig372_25_11) or (P_littoralis_Contig2_106_1 and P_littoralis_Contig333_9_1 and P_littoralis_Contig67_35_5) or (P_littoralis_Contig671_23_1) or (P_littoralis_Contig64_115_2) or (P_littoralis_Contig333_9_1 and P_littoralis_Contig67_35_5) or (P_littoralis_Contig39_88_6) | -
METHYLGLUTACONYL-COA-HYDRATASE-RXN: (S)-3-Hydroxy-3-methylglutaryl-CoA hydro-lyase | (S)-3-hydroxy-3-methylglutaryl-CoA <-> H2O + 3-methylglutaconyl-CoA | cytosol | - | (P_littoralis_Contig153_103_5) or (P_littoralis_Contig205_56_2) or (P_littoralis_Contig462_60_2) | -
HYDROXYMETHYLGLUTARYL-COA-LYASE-RXN: (S)-3-Hydroxy-3-methylglutaryl-CoA acetoacetate-lyase | (S)-3-hydroxy-3-methylglutaryl-CoA -> acetoacetate + acetyl-CoA | cytosol | - | (P_littoralis_Contig64_115_2) or (P_littoralis_Contig68_111_2) | -

Genes: P_littoralis_Contig265_92_4, P_littoralis_Contig265_96_1, P_littoralis_Contig265_94_1, P_littoralis_Contig652_27_3, P_littoralis_Contig91_174_1, P_littoralis_Contig91_155_1, P_littoralis_Contig229_67_2, P_littoralis_Contig64_115_2, P_littoralis_Contig68_111_2, P_littoralis_Contig613_35_2, P_littoralis_Contig337_14_2, P_littoralis_Contig65_62_3, P_littoralis_Contig2_106_1, P_littoralis_Contig67_35_5, P_littoralis_Contig27_138_2, P_littoralis_Contig372_25_11, P_littoralis_Contig333_9_1, P_littoralis_Contig671_23_1, P_littoralis_Contig39_88_6, P_littoralis_Contig153_103_5, P_littoralis_Contig205_56_2, P_littoralis_Contig462_60_2, P_littoralis_Contig165_69_13